A KEGG organism pathway
Organism: Mycoplasmopsis canis PG 14 (Prokaryotes > Bacteria > Mycoplasmatota > Mycoplasmopsis)
Derived from the reference map by orthology, which does not show that the pathway is active here.

Reactions:
  Chloroacetaldehyde => Chloroacetic acid. Chloroacetaldehyde + NAD+ + H2O <=> Chloroacetic acid + NADH + H+ (R05286, EC 1.2.1.3). Catalysed by aldehyde dehydrogenase (NAD+): AXW82_02405.
  trans-3-Chloroallyl aldehyde => trans-3-Chloroacrylic acid. trans-3-Chloroallyl aldehyde + H2O <=> trans-3-Chloroacrylic acid + 2 H+ (R05237, EC 1.2.1.3). Catalysed by aldehyde dehydrogenase (NAD+): AXW82_02405.
  cis-3-Chloroallyl aldehyde => cis-3-Chloroacrylic acid. cis-3-Chloroallyl aldehyde + H2O <=> cis-3-Chloroacrylic acid + 2 H+ (R05238, EC 1.2.1.3). Catalysed by aldehyde dehydrogenase (NAD+): AXW82_02405.

Name of this pathway: Chloroalkane and chloroalkene degradation - Mycoplasmopsis canis PG 14
KEGG pathway mck00625
Class: Metabolism > Xenobiotics biodegradation and metabolism
